DUMP biosynthesis in Moelleriella libera RCEF 2490

Class: Pyrimidine metabolism. Proteins placed by automatic annotation (unreviewed entries).

Sub-pathway: dUMP from dCTP (dUTP route)
Step 2 of 2: dUTP diphosphatase (EC 3.6.1.23). Genes: AAL_04239 (A0A162INC5)
  dUTP + H2O = dUMP + diphosphate + H(+) [RHEA:10248]
